A KEGG organism pathway
Organism: Roseovarius indicus (Prokaryotes > Bacteria > Alphaproteobacteria > Roseovarius)
Projected from a reference pathway through KEGG orthologs, so not all of it need apply to this organism.

[Reaction sequence 1]
Step 1: D-Glucose 1-phosphate => dTDP-glucose. dTTP + D-Glucose 1-phosphate <=> Diphosphate + dTDP-glucose (R02328, EC 2.7.7.24). Catalysed by glucose-1-phosphate thymidylyltransferase: rmlA1 (RIdsm_04088).
Step 2: dTDP-glucose => dTDP-4-oxo-6-deoxy-D-glucose. dTDP-glucose <=> dTDP-4-oxo-6-deoxy-D-glucose + H2O (R06513, EC 4.2.1.46). Catalysed by dTDP-glucose 4,6-dehydratase: rffG (RIdsm_04090).
Step 3: dTDP-4-oxo-6-deoxy-D-glucose <=> dTDP-4-dehydro-beta-L-rhamnose (R06514, EC 5.1.3.13). Catalysed by dTDP-4-dehydrorhamnose 3,5-epimerase: rfbC (RIdsm_04091).
Step 4: dTDP-4-dehydro-beta-L-rhamnose => dTDP-L-rhamnose. dTDP-L-rhamnose + NADP+ <=> dTDP-4-dehydro-beta-L-rhamnose + NADPH + H+ (R02777, EC 1.1.1.133). Catalysed by dTDP-4-dehydrorhamnose reductase: rfbD_1 (RIdsm_04089).

[Reaction sequence 2]
Step 1: GDP-mannose => GDP-4-dehydro-6-deoxy-D-mannose. GDP-mannose <=> GDP-4-dehydro-6-deoxy-D-mannose + H2O (R00888, EC 4.2.1.47). Catalysed by GDPmannose 4,6-dehydratase: gmd (RIdsm_00580).
Step 2: GDP-4-dehydro-6-deoxy-D-mannose => GDP-L-fucose. GDP-L-fucose + NADP+ <=> GDP-4-dehydro-6-deoxy-D-mannose + NADPH + H+ (R05692, EC 1.1.1.271). Catalysed by GDP-L-fucose synthase: fcl (RIdsm_00581).

[Further reactions]
UDP-glucose => UDP-glucuronate. UDP-glucose + H2O + 2 NAD+ <=> UDP-glucuronate + 2 NADH + 2 H+ (R00286, EC 1.1.1.22). Catalysed by UDPglucose 6-dehydrogenase: ugd (RIdsm_04087).
D-Mannose 1-phosphate <=> GDP-mannose. GTP + D-Mannose 1-phosphate <=> Diphosphate + GDP-mannose (R00885, EC 2.7.7.13). Catalysed by mannose-1-phosphate guanylyltransferase / mannose-6-phosphate isomerase: algA (RIdsm_04078).
D-Glucose 1-phosphate <=> UDP-glucose. UTP + D-Glucose 1-phosphate <=> Diphosphate + UDP-glucose (R00289, EC 2.7.7.9). Catalysed by UTP--glucose-1-phosphate uridylyltransferase: gtaB_2 (RIdsm_05172), gtaB_1 (RIdsm_00934).
N-Acetyl-alpha-D-glucosamine 1-phosphate => UDP-N-acetyl-alpha-D-glucosamine. UTP + N-Acetyl-alpha-D-glucosamine 1-phosphate <=> Diphosphate + UDP-N-acetyl-alpha-D-glucosamine (R00416, EC 2.7.7.23). Catalysed by bifunctional UDP-N-acetylglucosamine pyrophosphorylase / glucosamine-1-phosphate N-acetyltransferase: glmU (RIdsm_02327).

[Other genes on the map]
galE_3 (RIdsm_05171): UDP-glucose 4-epimerase [K01784; EC 5.1.3.2]
galE_1 (RIdsm_02894): UDP-glucose 4-epimerase [K01784; EC 5.1.3.2]
RIdsm_01052: UDP-glucose 4-epimerase [K01784; EC 5.1.3.2]
rfbD_2 (RIdsm_05160): UDP-galactopyranose mutase precursor [K01854; EC 5.4.99.9]
RIdsm_03521: UDP-glucose 4-epimerase [K08679; EC 5.1.3.6]

[Compounds on the reference map, across all species]
UDP-glucose; UDP-N-acetyl-alpha-D-glucosamine; UDP-alpha-D-galactose; D-Fructose 6-phosphate; GDP-mannose; D-Glucose 1-phosphate; CMP-N-acetylneuraminate; UDP-glucuronate; UDP-N-acetyl-D-galactosamine; N-Acetylneuraminate; D-Mannose 6-phosphate; GDP-L-fucose; CDP-glucose; UDP-D-galacturonate; D-Mannose 1-phosphate; N-Acetyl-D-mannosamine; dTDP-4-dehydro-beta-L-rhamnose; dTDP-glucose; UDP-N-acetyl-D-mannosamine; CDP-4-dehydro-6-deoxy-D-glucose; GDP-4-dehydro-6-deoxy-D-mannose; CDP-abequose; UDP-L-iduronate; GDP-6-deoxy-D-talose; GDP-6-deoxy-D-mannose; dTDP-6-deoxy-beta-L-talose; dTDP-L-rhamnose; CDP-3,6-dideoxy-D-glucose; CDP-3,6-dideoxy-D-mannose; UDP-alpha-D-galactofuranose; dTDP-4-amino-4,6-dideoxy-D-glucose; CDP-4-dehydro-3,6-dideoxy-D-glucose; dTDP-4-amino-4,6-dideoxy-D-galactose; N-Acetyl-alpha-D-glucosamine 1-phosphate; UDP-N-acetyl-2-amino-2-deoxy-D-glucuronate; UDP-2-acetamido-4-dehydro-2,6-dideoxyglucose; UDP-2-acetamido-4-amino-2,4,6-trideoxy-alpha-D-glucose; dTDP-4-acetamido-4,6-dideoxy-D-glucose; UDP-N-acetyl-D-mannosaminouronate; dTDP-D-fucose; dTDP-4-oxo-6-deoxy-D-glucose; dTDP-3-oxo-6-deoxy-D-glucose; dTDP-3-amino-3,6-dideoxy-D-glucose; UDP-N-acetyl-D-galactosaminuronic acid; CDP-4-dehydro-3,6-dideoxy-D-glucose epimer; CDP-ascarylose; UDP-2,3-diacetamido-2,3-dideoxy-alpha-D-glucuronate; UDP-2,3-diacetamido-2,3-dideoxy-alpha-D-mannuronate; UDP-2-acetamido-2,6-dideoxy-beta-L-arabino-hexos-4-ulose; dTDP-3-amino-3,6-dideoxy-alpha-D-galactopyranose; dTDP-3-dehydro-6-deoxy-alpha-D-galactopyranose; UDP-4-amino-4,6-dideoxy-N-acetyl-beta-L-altrosamine; UDP-2,4-bis(acetamido)-2,4,6-trideoxy-beta-L-altropyranose; 2,4-Bis(acetamido)-2,4,6-trideoxy-beta-L-altropyranose; Pseudaminic acid; CMP-pseudaminic acid; dTDP-3-acetamido-3,6-dideoxy-alpha-D-galactopyranose; UDP-2-acetamido-3-amino-2,3-dideoxy-alpha-D-glucuronate; UDP-2-acetamido-2-deoxy-alpha-D-ribo-hex-3-uluronate; dTDP-4-acetamido-4,6-dideoxy-alpha-D-galactose; GDP-4-dehydro-3,6-dideoxy-alpha-D-mannose; GDP-beta-L-colitose; GDP-4-amino-4,6-dideoxy-alpha-D-mannose; GDP-4-acetamido-4,6-dideoxy-alpha-D-mannose; dTDP-alpha-D-fucofuranose; UDP-2-acetamido-2,6-dideoxy-beta-L-talose; UDP-2-acetamido-2,6-dideoxy-beta-L-lyxo-4-hexulose; UDP-N-acetyl-beta-L-fucosamine; UDP-2-acetamido-2-deoxy-alpha-D-galacturonamide; UDP-2,3-dideoxy-2-acetamido-3-acetamidino-alpha-D-mannuronic acid; UDP-2-acetamido-4-(D-alanylamino)-2,4,6-trideoxy-alpha-D-glucopyranose; UDP-2-acetamido-4-(D-alanylamino)-2,4,6-trideoxy-alpha-D-mannopyranose; 2-Acetamido-4-(D-alanylamino)-2,4,6-trideoxy-D-mannopyranose; 5-N-Acetyl-7-N-(D-alanyl)-legionaminic acid; CMP-5-N-acetyl-7-N-(D-alanyl)-legionaminic acid; UDP-2,4-diacetamido-2,4,6-trideoxy-beta-L-idose; UDP-2,4-diacetamido-2,4,6-trideoxy-beta-L-gulose; 2,4-Diacetamido-2,4,6-trideoxy-beta-L-gulose; 5,7-Diacetamido-3,5,7,9-tetradeoxy-L-glycero-D-galacto-non-2-ulosonic acid; CMP-5,7-diacetamido-3,5,7,9-tetradeoxy-L-glycero-D-galacto-non-2-ulosonic acid; dTDP-3-acetamido-3,6-dideoxy-alpha-D-glucose; UDP-2-acetamido-2,6-dideoxy-beta-L-mannose; UDP-2-acetamido-2,6-dideoxy-beta-L-glucose; UDP-2-acetamido-2,6-dideoxy-alpha-D-galactose; UDP-2-acetamido-2,6-dideoxy-alpha-D-glucose; UDP-2,6-dideoxy-2-acetamidino-beta-L-galactose; UDP-4-amino-4,6-dideoxy-N-acetyl-beta-L-idosamine; GDP-N-formyl-alpha-D-perosamine; UDP-2-acetamido-4-amino-2,4,6-trideoxy-D-galactose; UDP-2-acetamido-2-deoxy-L-altruronic acid

The pathway described above: O-Antigen nucleotide sugar biosynthesis - Roseovarius indicus
KEGG pathway rid00541
Class: Metabolism > Glycan biosynthesis and metabolism

The O-antigen is a repetitive glycan polymer with a repeat unit of two to six sugar residues, and comprises the outermost and immunogenic domain of the lipopolysaccharide (map00540). Most of the sugar residues are derived from nucleotide sugars and the genes for their biosynthesis seem to be well conserved among Gram-negative bacterial species. They include UDP-sugars synthesized from Glc-1P via UDP-Glc or from GlcNAc-1P via UDP-GlcNAc, GDP-sugars synthesized from Fru-6P via GDP-Man, and dTDP-sugars and CDP-sugars synthesized from Glc-1P via dTDP-Glc and CDP-Glc, respectively. CMP-sugars are also synthesized from UDP-GlcNAc. The O-antigen nucleotide sugar biosynthesis genes often form gene clusters with glycosyltransferase genes and other processing genes such as for translocation and polymerization.

[Modules complete in this genome]
dTDP-L-Rha biosynthesis, Glc-1P => dTDP-L-Rha (M00793)
GDP-L-Fuc biosynthesis, GDP-Man => GDP-L-Fuc (M01016)

[Related pathways]
Amino sugar and nucleotide sugar metabolism
